Arginine and proline metabolism in [Ruminococcus] faecis (metagenomic species pangenome msp_0152)
Subsystem of Gut microbiome atlas model msp_0152, a genome-scale metabolic model of [Ruminococcus] faecis (metagenomic species pangenome msp_0152). It holds 22 reactions.
The model file names no subsystems; reactions are grouped by the subsystem or pathway that their identifiers have in BiGG, VMH, KEGG or MetaCyc, so a group may be only a fragment of its pathway.

- L-Arginine + H+ → CO2 + Agmatine in the cytosol. L-Arginine carboxy-lyase (EC 4.1.1.19), no gene assigned.
- H2O + Agmatine → Urea + Putrescine in the cytosol. Agmatine amidinohydrolase (EC 3.5.3.11), no gene assigned.
- ATP + Urea + H2CO3 → ADP + Phosphate + H+ + Allophanate in the cytosol. Urea:carbon-dioxide ligase (ADP-forming) (EC 6.3.4.6), no gene assigned.
- H2O + N-Acetylornithine → Acetate + Ornithine in the cytosol. N2-Acetyl-L-ornithine amidohydrolase (EC 3.5.1.14, 3.5.1.16), no gene assigned.
- Ornithine + H+ → CO2 + Putrescine in the cytosol. L-Ornithine carboxy-lyase (EC 4.1.1.17), no gene assigned.
- Ornithine + Carbamoylphosphate → Phosphate + 2 H+ + Citrulline in the cytosol. Carbamoyl-phosphate:L-ornithine carbamoyltransferase (EC 2.1.3.3), no gene assigned.
- 3 NADPH + 4 O2 + 2 L-Arginine + 3 H+ ⇌ 4 H2O + 3 NADP + 2 Citrulline + 2 NO in the cytosol. L-Arginine,NADPH:oxygen oxidoreductase (nitric-oxide-forming) (EC 1.14.13.39), no gene assigned.
- L-Glutamate + N-Acetylornithine ⇌ Ornithine + N-Acetyl-L-glutamate in the cytosol. N2-Acetyl-L-ornithine:L-glutamate N-acetyltransferase (EC 2.3.1.35), no gene assigned.
- ATP + H+ + N-Acetyl-L-glutamate ⇌ ADP + n-acetylglutamyl-phosphate in the cytosol. ATP:N-acetyl-L-glutamate 5-phosphotransferase (EC 2.7.2.8), no gene assigned.
- NADP + Phosphate + 2-Acetamido-5-oxopentanoate ⇌ NADPH + n-acetylglutamyl-phosphate in the cytosol. N-Acetyl-L-glutamate-5-semialdehyde:NADP+ 5-oxidoreductase (EC 1.2.1.38), no gene assigned.
- NAD + L-Proline ⇌ NADH + H+ + 1-Pyrroline-5-carboxylate in the cytosol. L-Proline:NAD+ 5-oxidoreductase (EC 1.5.1.2), no gene assigned.
- NADP + L-Proline ⇌ NADPH + H+ + 1-Pyrroline-5-carboxylate in the cytosol. L-Proline:NADP+ 5-oxidoreductase (EC 1.5.1.2), no gene assigned.
- H2O + Creatinine → Creatine in the cytosol. Creatinine amidohydrolase (EC 3.5.2.10), no gene assigned.
- 2-Oxoglutarate + N-Acetylornithine ⇌ L-Glutamate + 2-Acetamido-5-oxopentanoate in the cytosol. N2-Acetyl-L-ornithine:2-oxoglutarate aminotransferase (EC 2.6.1.11), no gene assigned.
- ATP + L-Glutamate + H+ ⇌ ADP + L-Glutamyl 5-phosphate in the cytosol. ATP:L-glutamate 5-phosphotransferase (EC 2.7.2.11), no gene assigned.
- NADP + Phosphate + L-Glutamate5-semialdehyde ⇌ NADPH + L-Glutamyl 5-phosphate in the cytosol. L-Glutamate-5-semialdehyde:NADP+ 5-oxidoreductase (phosphorylationg) (EC 1.2.1.41), no gene assigned.
- Acetyl-CoA + L-Glutamate → CoA + H+ + N-Acetyl-L-glutamate in the cytosol. Acetyl-CoA:L-glutamate N-acetyltransferase (EC 2.3.1.1), no gene assigned.
- H2O + H+ + Creatinine → NH3 + N-Methylhydantoin in the cytosol. Creatinine iminohydrolase (EC 3.5.4.21), no gene assigned.
- H2O + 4-Guanidinobutanamide → NH3 + 4-Guanidinobutanoate in the cytosol. 4-Guanidinobutanamide amidohydrolase (EC 3.5.1.4), no gene assigned.
- NAD + trans-4-Hydroxy-L-proline ⇌ NADH + H+ + 3-Hydroxy-L-1-pyrroline-5-carboxylate in the cytosol. trans-4-Hydroxy-L-proline:NAD+ 5-oxidoreductase (EC 1.5.1.2, 1.5.1.12), no gene assigned.
- NADP + trans-4-Hydroxy-L-proline ⇌ NADPH + H+ + 3-Hydroxy-L-1-pyrroline-5-carboxylate in the cytosol. trans-4-Hydroxy-L-proline:NADP+ 5-oxidoreductase (EC 1.5.1.2, 1.5.1.12), no gene assigned.
- Carbamoylphosphate + N-Acetylornithine → Phosphate + 2 H+ + N-Acetyl-L-citrulline in the cytosol. carbamoyl-phosphate:N2-acetyl-L-ornithine carbamoyltransferase (EC 2.1.3.9), no gene assigned.